Organism: Leifsonia aquatica. Proteins placed by automatic annotation (unreviewed entries).

Member: thymidylate synthase (EC 2.1.1.45). Genes: thyA (FHX33_001473, A0A7W4YI83)
  dUMP + (6R)-5,10-methylene-5,6,7,8-tetrahydrofolate = 7,8-dihydrofolate + dTMP [RHEA:12104]

Pathway: dTTP biosynthesis (pyrimidine metabolism) in Leifsonia aquatica.
